Amino acid metabolism > serine group amino acid biosynthesis > non-photorespiratory serine
Lotus japonicus, MapMan bin assignment (MapMan store resource 543)

Identifier: 4.4.1
Parent bin: Amino acid metabolism > serine group amino acid biosynthesis
Child terms with annotated genes: Amino acid metabolism > serine group amino acid biosynthesis > non-photorespiratory serine > phosphoglycerate dehydrogenase (3); Amino acid metabolism > serine group amino acid biosynthesis > non-photorespiratory serine > phosphoserine aminotransferase (1); Amino acid metabolism > serine group amino acid biosynthesis > non-photorespiratory serine > phosphoserine phosphatase (2)

Amino acid metabolism > serine group amino acid biosynthesis > non-photorespiratory serine > phosphoglycerate dehydrogenase (3):
- lotjagi3g1v0001700
- lotjagi5g1v0327800
- lotjagi3g1v0343100

Amino acid metabolism > serine group amino acid biosynthesis > non-photorespiratory serine > phosphoserine aminotransferase (1):
lotjagi2g1v0356200

Amino acid metabolism > serine group amino acid biosynthesis > non-photorespiratory serine > phosphoserine phosphatase (2):
lotjagi1g1v0213400_lc, lotjagi1g1v0604900
